Organism: Lupinus albus
Source: MapMan bin assignment (PLAZA 5.0)

Genes assigned to this bin (1):
- Lalb_Chr01g0013651

MapMan bin: Protein modification > cysteine disulfide formation > mitochondrion > disulfide carrier protein (MIA40)
Identifier: 18.12.3.2
Parent bin: Protein modification > cysteine disulfide formation > mitochondrion
